# ABC transporters - Bradyrhizobium cosmicum
KEGG pathway brs02010
Organism: Bradyrhizobium cosmicum (Prokaryotes > Bacteria > Alphaproteobacteria > Bradyrhizobium)
The steps and any description are KEGG's general ones. This genome's genes are matched to them by orthology.
Class: Environmental Information Processing > Membrane transport

The ATP-binding cassette (ABC) transporters form one of the largest known protein families, and are widespread in bacteria, archaea, and eukaryotes. They couple ATP hydrolysis to active transport of a wide variety of substrates such as ions, sugars, lipids, sterols, peptides, proteins, and drugs. The structure of a prokaryotic ABC transporter usually consists of three components; typically two integral membrane proteins each having six transmembrane segments, two peripheral proteins that bind and hydrolyze ATP, and a periplasmic (or lipoprotein) substrate-binding protein. Many of the genes for the three components form operons as in fact observed in many bacterial and archaeal genomes. On the other hand, in a typical eukaryotic ABC transporter, the membrane spanning protein and the ATP-binding protein are fused, forming a multi-domain protein with the membrane-spanning domain (MSD) and the nucleotide-binding domain (NBD).

Interactions and regulation (reference wiring, genes placed by orthology):
* Sulfate/Thiosulfate is linked to the complex of S23_10490 [cysA] + S23_10480 [cysW] + S23_10470 [cysU] (relation type not given).
* Orthophosphate is linked to the complex of pstB + pstA + pstC + pstS (relation type not given).
* Tungstate is linked to the complex of S23_20640 [tupB] + S23_20630 [tupA]/S23_57280 [tupA] (relation type not given).
* Nitrate/Nitrite/Cyanate is linked to the complex of nrtC + nrtB + nrtA (relation type not given).
* Orthophosphoric monoester is linked to the complex of phoC + phoT/phoE + phoD (relation type not given).
* Lipopolysaccharide is linked to S23_39690 [wzt]/S23_37260 [wzt] (relation type not given).
* Taurine is linked to the complex of S23_16870 [tauC] + S23_16880 [tauA] (relation type not given).
* Alkanesulfonate is linked to the complex of S23_10820 [ssuB] group (S23_10820 [ssuB], S23_12960 [ssuB], S23_04550 [ssuB], S23_18460 [ssuB], S23_65220 [ssuB], S23_48070 [ssuB]) + S23_10830 [ssuC] group (S23_10830 [ssuC], S23_12950 [ssuC], S23_04560 [ssuC], S23_18470 [ssuC], S23_65230 [ssuC], S23_48060 [ssuC]) + mcp group (mcp, S23_10810 [ssuA], S23_12920 [ssuA], S23_65630 [ssuA], S23_18530 [ssuA], S23_65210 [ssuA], S23_48050 [ssuA]) (relation type not given).
* L-Glutamate/L-Aspartate is linked to the complex of gltL + gltJ + S23_62160 [gltK] + gltI/S23_43890 [gltI]/S23_53890 [gltI] (relation type not given).
* Molybdate is linked to the complex of modC + modB + modA group (modA, S23_22220 [modA], S23_33750 [modA], S23_40850 [modA]) (relation type not given).
* L-Amino acid is linked to the complex of aapP + S23_37350 [aapM]/S23_51020 [aapM] + S23_37360 [aapQ]/S23_51030 [aapQ] + S23_37370 [aapJ]/S23_67850 [aapJ]/S23_51060 [aapJ] (relation type not given).
* Lipoprotein is linked to the complex of S23_12680 [lolD]/S23_33090 [lolD] + S23_12670 [lolC_E_F]/S23_33080 [lolC_E_F]/S23_55130 [lolC_E_F] (relation type not given).
* Putrescine is linked to the complex of S23_12240 [potI] + S23_12220 [potG] + S23_44430 [potF] + S23_12230 [potH] (relation type not given).
* Lipopolysaccharide is linked to the complex of S23_01110 [lptB] + S23_41560 [lptG] + S23_41550 [lptF] (relation type not given).
* Heme is linked to the complex of cycV + cycW + cycZ (relation type not given).
* Maltose/Maltodextrin is linked to S23_47740 [malK] group (S23_47740 [malK], S23_35550 [msmX], S23_50240 [msmX], S23_45420 [msmX], S23_43170 [msmX]) (relation type not given).
* Betaine/Choline/L-Proline is linked to the complex of S23_18450 [opuA] + S23_18440 [opuC] (relation type not given).
* Galactose oligosaccharide/Cyclomaltodextrin/Maltodextrin is linked to S23_47740 [malK] group (relation type not given).
* L-Valine/L-Leucine/L-Isoleucine is linked to the complex of S23_42220 [livF] group (S23_42220 [livF], S23_43390 [livF], S23_48100 [livF], S23_50360 [livF], S23_18570 [livF], S23_19920 [livF], S23_50890 [livF], S23_20570 [livF], S23_22770 [livF], S23_22950 [livF], S23_25500 [livF], S23_08550 [livF], S23_09530 [livF], S23_09640 [livF], S23_25790 [livF], S23_44140 [livF], S23_45360 [livF], S23_10540 [livF], S23_13760 [livF], S23_18080 [livF], S23_57650 [livF], S23_67460 [livF], S23_69190 [livF]) + S23_10550 [livG] group (S23_10550 [livG], S23_50370 [livG], S23_09540 [livG], S23_19930 [livG], S23_25800 [livG], S23_44150 [livG], S23_45200 [livG], S23_42230 [livG], S23_43400 [livG], S23_48110 [livG], S23_08540 [livG], S23_09650 [livG], S23_50900 [livG], S23_18560 [livG], S23_20560 [livG], S23_22830 [livG], S23_22940 [livG], S23_25510 [livG], S23_13750 [livG], S23_18070 [livG], S23_57660 [livG], S23_69180 [livG], S23_67470 [livG]) + S23_44160 [livH] group (S23_44160 [livH], S23_13740 [livH], S23_10550 [livG], S23_50370 [livG], S23_09540 [livG], S23_19930 [livG], S23_42190 [livM], S23_43410 [livM], S23_48120 [livM], S23_18590 [livM], S23_18880 [livM], S23_50910 [livM], S23_20550 [livM], S23_22790 [livM], S23_22930 [livM], S23_25520 [livM], S23_08530 [livM], S23_09620 [livM], S23_25810 [livM], S23_45190 [livM], S23_45370 [livM], S23_18060 [livM], S23_57670 [livM], S23_67480 [livM], S23_69210 [livM]) + S23_25820 [livH] group (S23_25820 [livH], S23_44160 [livH], S23_45180 [livH], S23_42200 [livH], S23_43420 [livH], S23_48130 [livH], S23_50380 [livH], S23_08520 [livH], S23_09550 [livH], S23_09630 [livH], S23_50920 [livH], S23_18580 [livH], S23_18890 [livH], S23_19940 [livH], S23_20540 [livH], S23_22800 [livH], S23_22920 [livH], S23_25530 [livH], S23_10560 [livH], S23_13740 [livH], S23_18050 [livH], S23_57680 [livH], S23_69200 [livH], S23_67490 [livH]) + S23_40810 [livK] group (S23_40810 [livK], S23_25780 [livK], S23_29980 [livK], S23_44170 [livK], S23_42080 [livK], S23_42210 [livK], S23_43430 [livK], S23_48140 [livK], S23_50390 [livK], S23_06580 [livK], S23_09210 [livK], S23_09400 [livK], S23_09610 [livK], S23_50930 [livK], S23_18840 [livK], S23_18860 [livK], S23_19900 [livK], S23_19910 [livK], S23_20530 [livK], S23_21980 [livK], S23_22780 [livK], S23_22910 [livK], S23_25540 [livK], S23_13730 [livK], S23_14800 [livK], S23_16620 [livK], S23_18040 [livK], S23_57120 [livK], S23_57300 [livK], S23_57690 [livK], S23_30330 [livK], S23_69170 [livK], S23_68090 [livK], S23_67550 [livK], S23_67570 [livK], S23_30920 [livK], S23_08570 [livK], S23_09590 [livK], S23_09600 [livK], S23_29900 [livK], S23_29950 [livK], S23_45160 [livK], S23_68270 [livK], S23_68960 [livK], S23_68970 [livK], S23_57570 [livK], S23_57640 [livK], S23_56290 [livK], S23_09580 [livK], S23_39720 [livK], S23_10570 [livK]) (relation type not given).
* Melibiose/Raffinose/Isomaltotriose is linked to the complex of S23_35550 [msmX] group (S23_35550 [msmX], S23_50240 [msmX], S23_45420 [msmX], S23_43170 [msmX]) + S23_14720 [msmG] + S23_14730 [msmF] + S23_14740 [msmE] (relation type not given).
* Mannitol/D-Sorbitol is linked to the complex of S23_47740 [malK] group + S23_47750 [smoG] + S23_47760 [smoF] + S23_47770 [smoE] (relation type not given).
* D-Methionine is linked to the complex of S23_36740 [metN] + S23_36730 [metI] + S23_36720 [metQ]/S23_46600 [metQ]/S23_13690 [metQ] (relation type not given).
* Urea is linked to the complex of S23_10160 [urtE] group (S23_10160 [urtE], S23_68410 [urtE], S23_45610 [urtE], S23_46700 [urtE], S23_06080 [urtE]) + S23_10150 [urtD] group (S23_10150 [urtD], S23_68420 [urtD], S23_45620 [urtD], S23_06070 [urtD], S23_46710 [urtD]) + S23_68430 [urtC] group (S23_68430 [urtC], S23_10140 [urtC], S23_06060 [urtC], S23_45630 [urtC], S23_46720 [urtC]) + S23_68440 [urtB] group (S23_68440 [urtB], S23_10130 [urtB], S23_06040 [urtB], S23_45640 [urtB], S23_46730 [urtB]) + S23_10120 [urtA] group (S23_10120 [urtA], S23_68450 [urtA], S23_45650 [urtA], S23_45660 [urtA], S23_06020 [urtA], S23_06050 [urtA], S23_46740 [urtA]) (relation type not given).
* Sucrose/Maltose/alpha,alpha-Trehalose is linked to S23_35550 [msmX] group (relation type not given).
* alpha,alpha-Trehalose/Maltose is linked to S23_47740 [malK] (relation type not given).
* Cellobiose is linked to S23_35550 [msmX] group (relation type not given).
* alpha-1,5-L-Arabinobiose/alpha-1,5-L-Arabinotriose/alpha-1,5-L-Arabinotetraose is linked to S23_35550 [msmX] group (relation type not given).
* Chitobiose is linked to S23_35550 [msmX] group (relation type not given).
* Phospholipid is linked to the complex of S23_23640 [mlaF]/S23_22120 [mlaF] + S23_23630 [mlaE]/S23_22110 [mlaE] + S23_23650 [mlaD]/S23_22130 [mlaD]/S23_68360 [mlaD] (relation type not given).
* D-Glucose/D-Mannose is linked to S23_35550 [msmX] group (relation type not given).
* Adenosine/Inosine/Uridine is linked to the complex of S23_21360 [bmpA]/S23_21460 [bmpA] + S23_21440 [nupC]/S23_21370 [nupC] + S23_21420 [nupA]/S23_21390 [nupA] + S23_21450 [nupB]/S23_21380 [nupB] (relation type not given).
* AI-2/D-Ribose/D-Xylose is linked to the complex of S23_32960 [rbsA]/S23_46840 [rbsA] + S23_46850 [rbsC] group (S23_46850 [rbsC], S23_46860 [rbsC], S23_32950 [rbsC], S23_09180 [rbsC], S23_66970 [rbsC], S23_09160 [rbsC]) + S23_46870 [rbsB] group (S23_46870 [rbsB], S23_32970 [rbsB], S23_00190 [rbsB], S23_66960 [rbsB], S23_09170 [rbsB]) (relation type not given).
* D-Galactofuranose is linked to the complex of S23_47970 [ytfQ] + S23_47960 [ytfR] + S23_47950 [ytfT]/S23_47940 [ytfT] (relation type not given).
* Biotin is linked to S23_39860 [bioY] (relation type not given).
* Biotin is linked to S23_39860 [bioY] (relation type not given).
* sn-Glycerol 3-phosphate is linked to the complex of S23_01050 [ugpC] + S23_41240 [ugpE]/S23_01040 [ugpE] + S23_41230 [ugpA]/S23_01030 [ugpA] + S23_41250 [ugpB]/S23_01020 [ugpB]/S23_67730 [ugpB] (relation type not given).
* Glycerol is linked to the complex of S23_55730 [glpS] + S23_55700 [glpQ] + S23_55710 [glpP] + S23_55680 [glpV] + S23_55720 [glpT] (relation type not given).

Genes:
* S23_10460: ABC transporter sulfate-binding protein [K23163]
* S23_10470: sulfate ABC transporter permease protein [K02046]
* S23_10480: sulfate ABC transporter permease protein [K02047]
* S23_10490: sulfate/thiosulfate import ATP-binding protein CysA [K02045; EC 7.3.2.3]
* S23_20630: ABC-type tungstate transport system permease protein [K05772]
* S23_57280: hypothetical protein [K05772]
* S23_20640: ABC transporter permease [K05773]
* nrtA (S23_25160): ABC transporter nitrate-binding protein [K15576]
* nrtA (S23_51940): ABC transporter nitrate-binding protein [K15576]
* nrtB (S23_25170): nitrate ABC transporter permease protein [K15577]
* nrtB (S23_51930): nitrate ABC transporter permease protein [K15577]
* nrtC (S23_25180): ABC transporter ATP-binding protein [K15578; EC 7.3.2.4]
* nrtC (S23_51920): nitrate ABC transporter ATP-binding protein [K15578; EC 7.3.2.4]
* S23_16880: extracellular solute-binding protein [K15551]
* S23_16870: binding-protein dependent transport system inner membrane protein [K15552]
* S23_10810: hypothetical protein [K15553]
* S23_12920: ABC transporter aliphatic-sulfonate-binding protein [K15553]
* S23_65630: putative ABC transporter substrate-binding protein [K15553]
* S23_18530: ABC transporter substrate-binding protein [K15553]
* S23_65210: ABC transporter substrate-binding protein [K15553]
* mcp (S23_04540): methyl-accepting chemotaxis protein [K15553]
* S23_48050: ABC transporter substrate-binding protein [K15553]
* S23_10830: hypothetical protein [K15554]
* S23_12950: aliphatic sulfonate ABC transporter permease protein [K15554]
* S23_04560: ABC transporter permease protein [K15554]
* S23_18470: ABC transporter permease protein [K15554]
* S23_65230: ABC transporter permease protein [K15554]
* S23_48060: nitrate transport permease protein NrtB [K15554]
* S23_10820: hypothetical protein [K15555; EC 7.6.2.14]
* S23_12960: aliphatic sulfonates import ATP-binding protein SsuB [K15555; EC 7.6.2.14]
* S23_04550: ABC transporter ATP-binding protein [K15555; EC 7.6.2.14]
* S23_18460: ABC transporter ATP-binding protein [K15555; EC 7.6.2.14]
* S23_65220: ABC transporter ATP-binding protein [K15555; EC 7.6.2.14]
* S23_48070: ABC transporter ATP-binding protein [K15555; EC 7.6.2.14]
* modA (S23_45870): molybdenum ABC transporter molybdate-binding protein [K02020]
* S23_22220: hypothetical protein [K02020]
* modA (S23_07360): ABC transporter molybdenum-binding protein [K02020]
* S23_33750: putative ABC transporter [K02020]
* S23_40850: putative ABC transporter [K02020]
* modB (S23_45880): molybdenum ABC transporter permease protein [K02018]
* modB (S23_07350): molybdate ABC transporter permease protein [K02018]
* modC (S23_45890): molybdenum ABC transporter ATP-binding protein [K02017; EC 7.3.2.5]
* modC (S23_07340): molybdenum ABC transporter ATP-binding protein [K02017; EC 7.3.2.5]
* S23_44430: substrate-binding protein [K11073]
* S23_12240: ABC transporter permease protein [K11074]
* S23_12230: ABC transporter permease protein [K11075]
* S23_12220: ABC transporter ATP-binding protein [K11076; EC 7.6.2.16]
* S23_18440: ABC transporter permease protein [K05845, K05846]
* S23_18450: ABC transporter ATP-binding protein [K05847; EC 7.6.2.9]
* S23_47740: ABC transporter ATP-binding protein [K10111; EC 7.5.2.-]
* S23_35550: sn-glycerol 3-phosphate transport protein [K10112; EC 7.5.2.-]
* S23_50240: ABC transporter related [K10112; EC 7.5.2.-]
* S23_45420: ABC transporter ATP-binding protein [K10112; EC 7.5.2.-]
* S23_43170: ABC transporter ATP-binding protein [K10112; EC 7.5.2.-]
* S23_14740: extracellular solute-binding protein family 1 [K10117]
* S23_14730: sugar-binding transport system permease protein [K10118]
* S23_14720: binding-protein-dependent transport systems inner membrane component [K10119]
* S23_47770: putative ABC transporter [K10227]
* S23_47760: ABC transporter permease protein [K10228]
* S23_47750: putative ABC transporter permease protein [K10229]
* chvE (S23_47890): multiple sugar-binding periplasmic receptor ChvE precursor [K10546]
* S23_47870: sugar ABC transporter permease protein [K10547]
* S23_47880: L-arabinose transport ATP-binding protein AraG [K10548; EC 7.5.2.-]
* S23_23650: hypothetical protein [K02067]
* S23_22130: ABC transporter substrate-binding protein [K02067]
* S23_68360: hypothetical protein [K02067]
* S23_23630: ABC transporter permease protein [K02066]
* S23_22110: ABC transporter permease protein [K02066]
* S23_23640: ABC transporter ATP-binding protein [K02065]
* S23_22120: ABC transporter ATP-binding protein [K02065]
* S23_21360: ABC transporter substrate-binding protein [K07335]
* S23_21460: ABC transporter substrate-binding protein [K07335]
* S23_21450: ABC transporter permease protein [K23535]
* S23_21380: ABC transporter permease protein [K23535]
* S23_21440: ABC transporter permease protein [K23536]
* S23_21370: ABC transporter permease protein [K23536]
* S23_21420: ABC transporter ATP-binding protein [K23537]
* S23_21390: ABC transporter ATP-binding protein [K23537]
* S23_46870: ABC transporter sugar-binding protein [K10439]
* S23_32970: putative ABC transporter substrate-binding protein [K10439]
* S23_00190: ribose ABC transporter [K10439]
* S23_66960: ABC transporter sugar-binding protein [K10439]
* S23_09170: ABC transporter substrate-binding protein [K10439]
* S23_46850: sugar ABC transporter permease protein [K10440]
* S23_46860: sugar ABC transporter permease protein [K10440]
* S23_32950: putative ABC transporter permease protein [K10440]
* S23_09180: ABC transporter permease protein [K10440]
* S23_66970: sugar ABC transporter permease protein [K10440]
* S23_09160: ABC transporter permease protein [K10440]
* S23_32960: putative ABC transporter ATP-binding protein [K10441; EC 7.5.2.7]
* S23_46840: sugar ABC transporter ATP-binding protein [K10441; EC 7.5.2.7]
* S23_47970: ABC transporter periplasmic-binding protein YtfQ precursor [K23508]
* S23_47950: sugar transport protein [K23509]
* S23_47940: putative sugar transport protein [K23509]
* S23_47960: putative ABC transporter ATP-binding protein [K10820; EC 7.5.2.9]
* S23_55680: ABC transporter substrate-binding protein [K17321]
* S23_55710: ABC transporter permease protein [K17322]
* S23_55700: ABC transporter permease protein [K17323]
* S23_55730: putative ATP-binding protein of sugar ABC transporter [K17324]
* S23_55720: putative ATP-binding protein of sugar ABC transporter [K17325]
* S23_41250: ABC transporter substrate-binding protein [K05813]
* S23_01020: ABC transporter glycerol-3-phosphate-binding protein [K05813]
* S23_67730: putative glycerol-3-phosphate binding protein [K05813]
* S23_41230: probable ABC transporter permease protein [K05814]
* S23_01030: glycerol-3-phosphate ABC transporter permease protein [K05814]
* S23_41240: probable ABC transporter permease protein [K05815]
* S23_01040: glycerol-3-phosphate ABC transporter membrane spanning protein [K05815]
* S23_01050: sn-glycerol-3-phosphate import ATP-binding protein UgpC [K05816; EC 7.6.2.10]
* pstS (S23_67280): ABC transporter phosphate-binding protein [K02040]
* pstC (S23_67270): phosphate ABC transporter permease protein [K02037]
* pstA (S23_67260): phosphate ABC transporter permease protein [K02038]
* pstB (S23_67250): phosphate ABC transporter ATP-binding protein [K02036; EC 7.3.2.1]
* phoD (S23_65790): putative PhnD protein [K02044]
* phoT (S23_65770): putative phosphonate ABC transporter PhnE [K02042]
* phoE (S23_65780): putative phosphonate ABC transporter PhnE [K02042]
* phoC (S23_65800): phosphonates transport system nucleotide binding protein [K02041; EC 7.3.2.2]
* gltI (S23_62180): glutamate/aspartate transport protein [K10001]
* S23_43890: substrate-binding protein [K10001]
* S23_53890: glutamate/aspartate periplasmic-binding protein [K10001]
* S23_62160: amino acid ABC transporter permease protein [K10002]
* gltJ (S23_62170): amino acid ABC transporter permease protein [K10003]
* gltL (S23_62150): amino acid ABC transporter ATP-binding protein [K10004; EC 7.4.2.1]
* S23_37370: ABC transporter amino acid-binding protein [K09969]
* S23_67850: probable amino acid binding protein [K09969]
* S23_51060: general L-amino acid-binding periplasmic protein AapJ [K09969]
* S23_37360: amino acid ABC transporter permease protein [K09970]
* S23_51030: putative amino-acid ABC transporter permease protein YhdX [K09970]
* S23_37350: amino acid ABC transporter permease protein [K09971]
* S23_51020: ABC transporter permease [K09971]
* aapP (S23_37340): putative amino acid transport protein ATP-binding protein [K09972; EC 7.4.2.1]
* S23_40810: putative substrate-binding component of ABC transporter [K01999]
* S23_25780: ABC transporter substrate-binding protein [K01999]
* S23_29980: hypothetical protein [K01999]
* S23_44170: ABC transporter substrate-binding protein [K01999]
* S23_42080: probable substrate-binding protein [K01999]
* S23_42210: ABC transporter substrate-binding protein [K01999]
* S23_43430: 2-isopropylmalate synthase [K01999]
* S23_48140: leucine/isoleucine/valine/threonine/alanine-binding protein [K01999]
* S23_50390: extracellular ligand-binding receptor [K01999]
* S23_06580: substrate-binding protein [K01999]
* S23_09210: probable substrate-binding protein [K01999]
* S23_09400: putative branched-chain amino acid transport protein [K01999]
* S23_09610: ABC transporter substrate-binding protein [K01999]
* S23_50930: putative branched-chain amino acid ABC transporter substrate-binding protein [K01999]
* S23_18840: ABC transporter ATP-binding protein [K01999]
* S23_18860: ABC transporter substrate-binding protein [K01999]
* S23_19900: putative branched-chain amino acid ABC transporter [K01999]
* S23_19910: putative branched-chain amino acid ABC transporter [K01999]
* S23_20530: ABC transporter substrate-binding protein [K01999]
* S23_21980: substrate-binding protein [K01999]
* S23_22780: ABC transporter substrate-binding protein [K01999]
* S23_22910: ABC transporter substrate-binding protein [K01999]
* S23_25540: extracellular ligand-binding receptor [K01999]
* S23_13730: ABC transporter substrate-binding protein [K01999]
* S23_14800: substrate-binding protein [K01999]
* S23_16620: ABC transporter substrate-binding protein [K01999]
* S23_18040: extracellular ligand-binding receptor [K01999]
* S23_57120: putative ABC transporter substrate-binding protein [K01999]
* S23_57300: probable ABC transporter substrate-binding protein [K01999]
* S23_57690: ABC transporter [K01999]
* S23_30330: hypothetical protein [K01999]
* S23_69170: ABC transporter substrate-binding protein [K01999]
* S23_68090: probable periplasmic substrate binding protein [K01999]
* S23_67550: putative ABC transporter binding protein [K01999]
* S23_67570: branched chain amino acid transport system substrate binding protein [K01999]
* S23_30920: hypothetical protein [K01999]
* S23_08570: hypothetical protein [K01999]
* S23_09590: hypothetical protein [K01999]
* S23_09600: hypothetical protein [K01999]
* S23_29900: extracellular ligand-binding receptor [K01999]
* S23_29950: putative ABC transporter [K01999]
* S23_45160: hypothetical protein [K01999]
* S23_68270: hypothetical protein [K01999]
* S23_68960: hypothetical protein [K01999]
* S23_68970: hypothetical protein [K01999]
* S23_57570: hypothetical protein [K01999]
* S23_57640: extracellular ligand-binding receptor [K01999]
* S23_56290: putative ABC-type branched-chain amino acid transporter [K01999]
* S23_09580: hypothetical protein [K01999]
* S23_39720: putative ABC-type branched-chain amino acid transporter [K01999]
* S23_10570: putative UreA/short-chain amide transport system substrate-binding protein [K01999]
* S23_25820: ABC transporter permease protein [K01997]
* S23_44160: ABC transporter permease protein [K01997, K01998]
* S23_45180: ABC transporter ATP-binding protein [K01997]
* S23_42200: putative ABC transporter permease protein [K01997]
* S23_43420: amino acid ABC transporter permease protein [K01997]
* S23_48130: ABC transporter permease protein [K01997]
* S23_50380: inner-membrane translocator [K01997]
* S23_08520: ABC transporter permease protein [K01997]
* S23_09550: ABC transporter permease protein [K01997]
* S23_09630: ABC transporter permease protein [K01997]
* S23_50920: putative ABC transporter permiase component [K01997]
* S23_18580: ABC transporter permease protein [K01997]
* S23_18890: ABC transporter permease protein [K01997]
* S23_19940: branched-chain amino acid ABC transporter permease protein [K01997]
* S23_20540: ABC transporter permease protein [K01997]
* S23_22800: ABC transporter permease protein [K01997]
* S23_22920: ABC transporter permease protein [K01997]
* S23_25530: inner-membrane translocator [K01997]
* S23_10560: inner-membrane translocator [K01997]
* S23_13740: ABC transporter permease protein [K01997, K01998]
* S23_18050: branched-chain amino acid ABC superfamily ATP binding cassette transporter [K01997]
* S23_57680: inner-membrane translocator [K01997]
* S23_69200: ABC transporter permease protein [K01997]
* S23_67490: ABC transporter permease protein [K01997]
* S23_10550: ABC transporter related [K01995, K01998]
* S23_50370: high-affinity branched-chain amino acid transport ATP-binding protein BraF [K01995, K01998]
* S23_09540: ABC transporter ATP-binding/permease protein [K01995, K01998]
* S23_19930: putative branched-chain amino acid transport system protein [K01995, K01998]
* S23_42190: ABC transporter permease protein [K01998]
* S23_43410: inner-membrane translocator [K01998]
* S23_48120: ABC transporter permease protein [K01998]
* S23_18590: ABC transporter permease protein [K01998]
* S23_18880: ABC transporter permease protein [K01998]
* S23_50910: amino acid ABC transporter permease protein [K01998]
* S23_20550: ABC transporter permease protein [K01998]
* S23_22790: ABC transporter permease protein [K01998]
* S23_22930: ABC transporter permease protein [K01998]
* S23_25520: inner-membrane translocator [K01998]
* S23_08530: ABC transporter permease protein [K01998]
* S23_09620: ABC transporter permease protein [K01998]
* S23_25810: ABC transporter permease protein [K01998]
* S23_45190: ABC transporter ATP-binding protein [K01998]
* S23_45370: ABC tranpsorter [K01998]
* S23_18060: putative ABC transporter permiase component [K01998]
* S23_57670: inner-membrane translocator [K01998]
* S23_67480: ABC transporter permease protein [K01998]
* S23_69210: ABC transporter permease protein [K01998]
* S23_25800: ABC transporter ATP-binding protein [K01995]
* S23_44150: ABC transporter ATP-binding protein [K01995]
* S23_45200: ABC transporter permease protein [K01995]
* S23_42230: ABC transporter ATP-binding protein [K01995]
* S23_43400: ABC transporter ATP-binding protein [K01995]
* S23_48110: ABC transporter ATP-binding protein [K01995]
* S23_08540: ABC transporter ATP-binding protein [K01995]
* S23_09650: ABC transporter ATP-binding protein [K01995]
* S23_50900: amino acid ABC transporter ATP-binding protein [K01995]
* S23_18560: ABC transporter ATP-binding protein [K01995]
* S23_20560: ABC transporter ATP-binding protein [K01995]
* S23_22830: ABC transporter ATP-binding protein [K01995]
* S23_22940: ABC transporter ATP-binding protein [K01995]
* S23_25510: putative branched-chain amino acid transport protein ATP-binding protein [K01995]
* S23_13750: ABC transporter ATP-binding protein [K01995]
* S23_18070: ABC transporter ATP-binding protein [K01995]
* S23_57660: ABC transporter ATP-binding protein [K01995]
* S23_69180: ABC transporter ATP-binding protein [K01995]
* S23_67470: ABC transporter ATP-binding protein [K01995]
* S23_42220: ABC transporter ATP-binding protein [K01996]
* S23_43390: ABC transporter ATP-binding protein [K01996]
* S23_48100: branched-chain amino acid transport system ATP-binding protein [K01996]
* S23_50360: high-affinity branched-chain amino acid transport protein [K01996]
* S23_18570: ABC transporter ATP-binding protein [K01996]
* S23_19920: putative branched-chain amino acid ABC transporter ATP-binding protein [K01996]
* S23_50890: high-affinity branched-chain amino acid transport protein [K01996]
* S23_20570: ABC transporter ATP-binding protein [K01996]
* S23_22770: ABC transporter substrate-binding protein [K01996]
* S23_22950: ABC transporter ATP-binding protein [K01996]
* S23_25500: putative branched-chain amino acid ABC transporter ATP-binding protein [K01996]
* S23_08550: ABC transporter ATP-binding protein [K01996]
* S23_09530: ABC transporter ATP-binding protein [K01996]
* S23_09640: ABC transporter ATP-binding protein [K01996]
* S23_25790: ABC transporter ATP-binding protein [K01996]
* S23_44140: ABC transporter ATP-binding protein [K01996]
* S23_45360: ABC transporter ATP-binding protein [K01996]
* S23_10540: putative branched-chain amino acid transport system ATP-binding protein [K01996]
* S23_13760: ABC transporter ATP-binding protein [K01996]
* S23_18080: ABC transporter ATP-binding protein [K01996]
* S23_57650: possible ABC transport system ATP-binding protein [K01996]
* S23_67460: ABC transporter ATP-binding protein [K01996]
* S23_69190: ABC transporter ATP-binding protein [K01996]
* S23_36720: D-methionine ABC transporter protein [K02073]
* S23_46600: putative D-methionine ABC transporter [K02073]
* S23_13690: outer membrane lipoprotein [K02073]
* S23_36730: D- and L-methionine ABC transporter permease protein [K02072]
* S23_36740: D-and L-methionine ABC transporter ATP-binding protein [K02071]
* S23_10120: ABC transporter substrate-binding protein [K11959]
* S23_68450: ABC transporter substrate-binding protein [K11959]
* S23_45650: putative branched-chain amino acid ABC transporter substrate-binding protein [K11959]
* S23_45660: putative ABC-type branched-chain amino acid transporter substrate-binding protein [K11959]
* S23_06020: probable nitrile hydratase regulator [K11959]
* S23_06050: ABC transporter substrate-binding protein [K11959]
* S23_46740: putative aliphatic amidase expression-regulating protein [K11959]
* S23_68440: ABC transporter permease protein [K11960]
* S23_10130: ABC transporter permease protein [K11960]
* S23_06040: ABC transporter permease protein [K11960]
* S23_45640: putative branched-chain amino acid ABC transporter permease protein [K11960]
* S23_46730: putative branched-chain amino acid ABC transporter permease protein [K11960]
* S23_68430: ABC transporter permease protein [K11961]
* S23_10140: ABC transporter permease protein [K11961]
* S23_06060: ABC transporter permease protein [K11961]
* S23_45630: putative branched-chain amino acid ABC transporter permease protein [K11961]
* S23_46720: putative branched-chain amino acid ABC transporter permease protein [K11961]
* S23_10150: ABC transporter ATP-binding protein [K11962]
* S23_68420: ABC transporter ATP-binding protein [K11962]
* S23_45620: putative branched-chain amino acid ABC transporter ATP-binding protein [K11962]
* S23_06070: ABC transporter ATP-binding protein [K11962]
* S23_46710: putative branched-chain amino acid ABC transporter ATP-binding protein [K11962]
* S23_10160: ABC transporter ATP-binding protein [K11963]
* S23_68410: ABC transporter ATP-binding protein [K11963]
* S23_45610: putative branched-chain amino acid ABC transporter ATP-binding protein [K11963]
* S23_46700: putative branched-chain amino acid ABC transporter ATP-binding protein [K11963]
* S23_06080: ABC transporter ATP-binding protein [K11963]
* S23_09860: ABC transporter substrate-binding protein [K13893]
* S23_09870: ABC transporter substrate-binding protein [K13893]
* S23_09880: ABC transporter permease protein [K13894]
* S23_09890: ABC transporter permease protein [K13895]
* S23_09900: ABC transporter ATP-binding protein [K13896]
* S23_39860: hypothetical protein [K03523]
* S23_39690: ATP binding component of ABC-transporter [K09691; EC 7.5.2.14]
* S23_37260: putative O-antigen/LPS export system ATP-binding protein [K09691; EC 7.5.2.14]
* S23_12670: putative lipoprotein-releasing system transmembrane protein LolC [K09808]
* S23_33080: lipoprotein releasing system [K09808]
* S23_55130: lipoprotein releasing system [K09808]
* S23_12680: ATP-binding protein LolD [K09810; EC 7.6.2.-]
* S23_33090: lipoprotein-releasing system ATP-binding protein LolD [K09810; EC 7.6.2.-]
* cycX (S23_03710): heme exporter protein D [K02196]
* cycZ (S23_03720): heme exporter protein C [K02195]
* cycW (S23_03730): heme exporter protein B [K02194]
* cycV (S23_03740): cytochrome c biogenesis protein CcmA [K02193; EC 7.6.2.5]
* S23_41550: putative permease [K07091]
* S23_41560: putative permease [K11720]
* S23_01110: probable ATP-binding protein [K06861; EC 7.5.2.5]
* FtsX (S23_64020): cell division protein [K09811]
* ftsE (S23_64030): cell division ATP-binding protein [K09812]
* S23_23110: ABC transporter [K11085; EC 7.5.2.6]
* S23_62570: HlyB/MsbA family ABC transporter [K11004]
* S23_44530: ABC transporter [K24821]
* S23_08720: HlyB/MsbA family ABC transporter [K12536]
* S23_20350: macrolide export ATP-binding/permease protein MacB [K05685; EC 7.6.2.-]
* S23_03200: probable ATP-binding protein [K02471]
* S23_61690: putative ABC transporter fused ATP-binding and permease components [K02471]
* S23_36480: ABC transporter [K02471]
